Organism: Streptomyces xinghaiensis. Proteins placed by automatic annotation (unreviewed entries).

Member: beta-ketoacyl-[acyl-carrier-protein] synthase III (EC 2.3.1.180). Genes: fabH (SFRA_008075, A0A3M8FBU5), fabH (SFRA_001435, A0A3R7G1H9)
  malonyl-[ACP] + acetyl-CoA + H(+) = 3-oxobutanoyl-[ACP] + CO2 + CoA [RHEA:12080]
Member: 3-oxoacyl-[acyl-carrier-protein] reductase (EC 1.1.1.100). Genes: fabG (SFRA_004215, A0A420VAJ9)
  a (3R)-hydroxyacyl-[ACP] + NADP(+) = a 3-oxoacyl-[ACP] + NADPH + H(+) [RHEA:17397]
Member: beta-ketoacyl-[acyl-carrier-protein] synthase I (EC 2.3.1.41); beta-ketoacyl-[acyl-carrier-protein] synthase II (EC 2.3.1.179). Genes: fabF (SFRA_013135, A0A3M8EYE1), SFRA_001425 (A0A3R7EYM0)
  a fatty acyl-[ACP] + malonyl-[ACP] + H(+) = a 3-oxoacyl-[ACP] + holo-[ACP] + CO2 [RHEA:22836]
  (9Z)-hexadecenoyl-[ACP] + malonyl-[ACP] + H(+) = 3-oxo-(11Z)-octadecenoyl-[ACP] + holo-[ACP] + CO2 [RHEA:55040]
Other members. Genes: SFRA_026505 (A0A3M8F5U3), acpP (SFRA_001430, A0A3R7IDT9)

Pathway: fatty acid biosynthesis (lipid metabolism) in Streptomyces xinghaiensis.
